Organism: Limnoraphis sp. WC205, genome GCA_022184905.1 (Cyanobacteriota); 3 of 3 orthologous groups of one pathway present.

- LipA, Lipoate synthase (COG0320; EC 2.8.1.8): KA714_17285 (MCG5059683.1, 328 aa), KA714_21200 (MCG5060421.1, 292 aa)
  [[Fe-S] cluster scaffold protein carrying a second [4Fe-4S](2+) cluster] + N(6)-octanoyl-L-lysyl-[protein] + 2 oxidized [2Fe-2S]-[ferredoxin] + 2 S-adenosyl-L-methionine + 4 H(+) = [[Fe-S] cluster scaffold protein] + N(6)-[(R)-dihydrolipoyl]-L-lysyl-[protein] + 4 Fe(3+) + 2 hydrogen sulfide + 2 5'-deoxyadenosine + 2 L-methionine + 2 reduced [2Fe-2S]-[ferredoxin]
- LipB, Lipoate-protein ligase B (COG0321; EC 2.3.1.181): KA714_25770 (MCG5061280.1, 228 aa)
  octanoyl-[ACP] + L-lysyl-[protein] = N(6)-octanoyl-L-lysyl-[protein] + holo-[ACP] + H(+)
- LplA, Lipoate-protein ligase A (COG0095; EC 6.3.1.20): KA714_14385 (MCG5059130.1, 260 aa)
  L-lysyl-[lipoyl-carrier protein] + (R)-lipoate + ATP = N(6)-[(R)-lipoyl]-L-lysyl-[lipoyl-carrier protein] + AMP + diphosphate + H(+)

Pathway or system: Lipoate biosynthesis.
